Organism: Probosciger aterrimus. Proteins placed by automatic annotation (unreviewed entries).

Sub-pathway: isopentenyl diphosphate from (R)-mevalonate
Step 1 of 3: mevalonate kinase (EC 2.7.1.36). Genes: Mvk (PROATE_R08817, A0A7K5F3U1)
  (R)-mevalonate + ATP = (R)-5-phosphomevalonate + ADP + H(+) [RHEA:17065]

Not placed at a step:
Other members. Genes: Pmvk (PROATE_R12382, A0A7K5FXS5)

Pathway: isopentenyl diphosphate biosynthesis via mevalonate pathway (isoprenoid biosynthesis) in Probosciger aterrimus.
